MapMan bin: Carbohydrate metabolism > nucleotide sugar biosynthesis > UDP-L-arabinose biosynthesis
Species: Gossypium hirsutum
Database: MapMan bin assignment (PLAZA 5.0)
Identifier: 3.13.7
Parent bin: Carbohydrate metabolism > nucleotide sugar biosynthesis
Child terms with annotated genes: Carbohydrate metabolism > nucleotide sugar biosynthesis > UDP-L-arabinose biosynthesis > UDP-D-xylose 4-epimerase (5); Carbohydrate metabolism > nucleotide sugar biosynthesis > UDP-L-arabinose biosynthesis > salvage biosynthesis (2); Carbohydrate metabolism > nucleotide sugar biosynthesis > UDP-L-arabinose biosynthesis > UDP-L-arabinose mutase (19)

Carbohydrate metabolism > nucleotide sugar biosynthesis > UDP-L-arabinose biosynthesis > UDP-D-xylose 4-epimerase (5):
- Gohir.D06G188300
- Gohir.A06G181600
- Gohir.A06G118300
- Gohir.D10G005700
- Gohir.A10G005700

Carbohydrate metabolism > nucleotide sugar biosynthesis > UDP-L-arabinose biosynthesis > salvage biosynthesis (2):
- Gohir.D06G109800
- Gohir.A06G107500

Carbohydrate metabolism > nucleotide sugar biosynthesis > UDP-L-arabinose biosynthesis > UDP-L-arabinose mutase (19):
- Gohir.A13G155100
- Gohir.A07G079300
- Gohir.A11G159600
- Gohir.A07G067500
- Gohir.D07G072100
- Gohir.A08G224200
- Gohir.D07G175700
- Gohir.D11G037000
- Gohir.D13G159900
- Gohir.D11G165700
- Gohir.D12G186800
- Gohir.A07G180300
- Gohir.A13G084200
- Gohir.D07G084600
- Gohir.A07G169300
- Gohir.A11G033600
- Gohir.A12G183900
- Gohir.D13G083700
- Gohir.D08G244500
